One subsystem of EMBL GEMs Actibacterium mucosum KCTC 23349, a genome-scale metabolic model of Actibacterium mucosum KCTC 23349: 5 reactions and 7 genes.
The model file names no subsystems; reactions are grouped by the subsystem or pathway that their identifiers have in BiGG, VMH, KEGG or MetaCyc, so a group may be only a fragment of its pathway.

- Acetyl-CoA + Glyoxylate + H2O → CoA + H+ + L-Malate in the cytosol. Malate synthase (EC 2.3.3.9), encoded by WP_035259605.1.
- L-Malate + NADP+ → CO2 + NADPH + Pyruvate in the cytosol. Malic enzyme (NADP) (EC 1.1.1.40), encoded by WP_035255546.1 or WP_035260490.1.
- H2O + Diphosphate → H+ + 2 Phosphate in the cytosol. Inorganic diphosphatase (EC 3.6.1.1), encoded by WP_035256898.1 or WP_035259367.1 or WP_035260668.1.
- H2O + Inorganic triphosphate → H+ + Phosphate + Diphosphate in the cytosol. Inorganic triphosphatase (EC 3.6.1.25), encoded by WP_035256898.1 or WP_035259367.1.
- ATP + Oxaloacetate → ADP + CO2 + Phosphoenolpyruvate in the cytosol. Phosphoenolpyruvate carboxykinase (EC 4.1.1.49), encoded by WP_035255005.1.

Subsystem: Anaplerotic Reactions